# Coenzyme metabolism > iron-sulfur cluster assembly machinery > mitochondrial ISC system > transfer phase > assembly factor (INDL)

Organism: Panicum hallii
Source: MapMan bin assignment (PLAZA 5.0)

Genes assigned to this bin (1):
- Pahal.9G161500

Identifier: 7.11.2.2.3
Parent bin: Coenzyme metabolism > iron-sulfur cluster assembly machinery > mitochondrial ISC system > transfer phase
